Pathway: Pyruvate metabolism - Dactylosporangium vinaceum NRRL B-16297
KEGG pathway dvc00620
Organism: Dactylosporangium vinaceum NRRL B-16297 (Prokaryotes > Bacteria > Actinomycetota > Dactylosporangium)
Derived from the reference map by orthology, which does not show that the pathway is active here.
Class: Metabolism > Carbohydrate metabolism

Pyruvate oxidation, pyruvate => acetyl-CoA (module M00307, complete in this genome)
1) Pyruvate + Thiamin diphosphate => 2-(alpha-Hydroxyethyl)thiamine diphosphate. Pyruvate + Thiamin diphosphate <=> 2-(alpha-Hydroxyethyl)thiamine diphosphate + CO2 (R00014, EC 1.2.4.1). Catalysed by pyruvate dehydrogenase E1 component: aceE (Dvina_45180).
2) 2-(alpha-Hydroxyethyl)thiamine diphosphate + Enzyme N6-(lipoyl)lysine <=> [Dihydrolipoyllysine-residue acetyltransferase] S-acetyldihydrolipoyllysine + Thiamin diphosphate (R03270, EC 1.2.4.1). Catalysed by pyruvate dehydrogenase E1 component: aceE.
3) [Dihydrolipoyllysine-residue acetyltransferase] S-acetyldihydrolipoyllysine <=> Acetyl-CoA + Enzyme N6-(dihydrolipoyl)lysine. Acetyl-CoA + Enzyme N6-(dihydrolipoyl)lysine <=> CoA + [Dihydrolipoyllysine-residue acetyltransferase] S-acetyldihydrolipoyllysine (R02569, EC 2.3.1.12). Catalysed by pyruvate dehydrogenase E2 component (dihydrolipoyllysine-residue acetyltransferase): sucB (Dvina_44890).
- Alternative to steps 1-3: Pyruvate => Acetyl-CoA. Pyruvate + CoA + NAD+ <=> Acetyl-CoA + CO2 + NADH + H+ (R00209, EC 1.2.1.104). Catalysed by pyruvate dehydrogenase E1 component: aceE; dihydrolipoyl dehydrogenase: lpdA (Dvina_44460), lpdA (Dvina_44885); pyruvate dehydrogenase E2 component (dihydrolipoyllysine-residue acetyltransferase): sucB. Alternatively: 2 Reduced ferredoxin + Acetyl-CoA + CO2 + 2 H+ <=> 2 Oxidized ferredoxin + Pyruvate + CoA (R01196, EC 1.2.7.11). Catalysed by 2-oxoglutarate/2-oxoacid ferredoxin oxidoreductase subunit alpha: Dvina_03900, Dvina_21590; 2-oxoglutarate/2-oxoacid ferredoxin oxidoreductase subunit beta: Dvina_03905, Dvina_21595.
4) Enzyme N6-(dihydrolipoyl)lysine <=> Enzyme N6-(lipoyl)lysine. Enzyme N6-(dihydrolipoyl)lysine + NAD+ <=> Enzyme N6-(lipoyl)lysine + NADH + H+ (R07618, EC 1.8.1.4). Catalysed by dihydrolipoyl dehydrogenase: lpdA.

Phosphate acetyltransferase-acetate kinase pathway, acetyl-CoA => acetate (module M00579, complete in this genome)
1) Acetyl-CoA <=> Acetyl phosphate. Acetyl-CoA + Orthophosphate <=> CoA + Acetyl phosphate (R00230, EC 2.3.1.8). Catalysed by phosphate acetyltransferase: pta (Dvina_12960).
2) Acetyl phosphate <=> Acetate. ATP + Acetate <=> ADP + Acetyl phosphate (R00315, EC 2.7.2.1). Catalysed by acetate kinase: Dvina_12955.

CAM (Crassulacean acid metabolism), dark (module M00168, complete in this genome)
1) Phosphoenolpyruvate + CO2 => Oxaloacetate. Orthophosphate + Oxaloacetate <=> H2O + Phosphoenolpyruvate + CO2 (R00345, EC 4.1.1.31). Catalysed by phosphoenolpyruvate carboxylase: ppc (Dvina_49260).
2) Oxaloacetate <=> (S)-Malate. (S)-Malate + NAD+ <=> Oxaloacetate + NADH + H+ (R00342, EC 1.1.1.37). Catalysed by malate dehydrogenase: Dvina_27905.

Further reactions
- Pyruvate <=> Phosphoenolpyruvate. ATP + Pyruvate + Orthophosphate <=> AMP + Phosphoenolpyruvate + Diphosphate (R00206, EC 2.7.9.1). Catalysed by pyruvate, orthophosphate dikinase: ppdK (Dvina_23530), ppdK (Dvina_46330).
- Phosphoenolpyruvate => Pyruvate. ATP + Pyruvate <=> ADP + Phosphoenolpyruvate (R00200, EC 2.7.1.40). Catalysed by pyruvate kinase: pyk (Dvina_09710).
- Acetyl phosphate => Acetate. Acetyl phosphate + H2O <=> Acetate + Orthophosphate (R00317, EC 3.6.1.7). Catalysed by acylphosphatase: Dvina_15695.
- Acetyl-CoA + Formate <=> Pyruvate. Acetyl-CoA + Formate <=> CoA + Pyruvate (R00212, EC 2.3.1.54). Catalysed by formate C-acetyltransferase: pflB (Dvina_23535).
- Acetate <=> Acetyl adenylate. ATP + Acetate <=> Diphosphate + Acetyl adenylate (R00316, EC 6.2.1.1). Catalysed by acetyl-CoA synthetase: acs (Dvina_01090), Dvina_35055.
- Acetyl adenylate <=> Acetyl-CoA. Acetyl adenylate + CoA <=> AMP + Acetyl-CoA (R00236, EC 6.2.1.1). Catalysed by acetyl-CoA synthetase: acs, Dvina_35055.
- Acetyl-CoA => Acetoacetyl-CoA. 2 Acetyl-CoA <=> CoA + Acetoacetyl-CoA (R00238, EC 2.3.1.9). Catalysed by acetyl-CoA C-acetyltransferase: Dvina_07615, Dvina_14570, Dvina_14575, Dvina_21465, Dvina_27635, Dvina_49060, Dvina_52350.
- Acetyl-CoA => (S)-Malate. (S)-Malate + CoA <=> Acetyl-CoA + H2O + Glyoxylate (R00472, EC 2.3.3.9). Catalysed by malate synthase: aceB (Dvina_11865), aceB (Dvina_28190).
- (S)-Malate <=> Pyruvate. (S)-Malate + NAD+ <=> Pyruvate + CO2 + NADH + H+ (R00214, EC 1.1.1.38). Catalysed by malate dehydrogenase (oxaloacetate-decarboxylating): Dvina_06540, Dvina_08945.
- Pyruvate => Acetate. Pyruvate + Ubiquinone + H2O <=> Acetate + Ubiquinol + CO2 (R03145, EC 1.2.5.1). Catalysed by pyruvate dehydrogenase (quinone): Dvina_29120.
- Acetyl-CoA => Malonyl-CoA. ATP + Acetyl-CoA + HCO3- <=> ADP + Orthophosphate + Malonyl-CoA (R00742, EC 6.4.1.2). Catalysed by acetyl-CoA carboxylase, biotin carboxylase subunit: Dvina_00165, Dvina_17845; acetyl-CoA carboxylase biotin carboxyl carrier protein: Dvina_06445, Dvina_17840; acetyl-CoA/propionyl-CoA/long-chain acyl-CoA carboxylase, biotin carboxylase, biotin carboxyl carrier protein: Dvina_04870.
- Acetyl-CoA => alpha-Isopropylmalate. alpha-Isopropylmalate + CoA <=> Acetyl-CoA + 3-Methyl-2-oxobutanoic acid + H2O (R01213, EC 2.3.3.13). Catalysed by 2-isopropylmalate synthase: Dvina_07950, Dvina_24680, leuA (Dvina_50735).
- Phosphoenolpyruvate => Pyruvate. Nucleoside triphosphate + Pyruvate <=> NDP + Phosphoenolpyruvate (R02320, EC 2.7.1.40). Catalysed by pyruvate kinase: pyk.
- Oxaloacetate <=> Phosphoenolpyruvate. GTP + Oxaloacetate <=> GDP + Phosphoenolpyruvate + CO2 (R00431, EC 4.1.1.32). Catalysed by phosphoenolpyruvate carboxykinase (GTP): Dvina_04935.
- Oxaloacetate <=> Phosphoenolpyruvate. ITP + Oxaloacetate <=> IDP + Phosphoenolpyruvate + CO2 (R00726, EC 4.1.1.32). Catalysed by phosphoenolpyruvate carboxykinase (GTP): Dvina_04935.
- (S)-Malate <=> Fumarate. (S)-Malate <=> Fumarate + H2O (R01082, EC 4.2.1.2). Catalysed by fumarate hydratase, class I: Dvina_01390; fumarate hydratase, class II: Dvina_01620.
- (S)-Lactate => Acetate. (S)-Lactate + Oxygen <=> Acetate + CO2 + H2O (R00319, EC 1.13.12.4). Catalysed by lactate 2-monooxygenase: Dvina_35305.
- Ethanol <=> Acetaldehyde. Ethanol + NADP+ <=> Acetaldehyde + NADPH + H+ (R00746, EC 1.1.1.2). Catalysed by alcohol dehydrogenase (NADP+): Dvina_02360, Dvina_11820.
- Acetaldehyde <=> Acetyl-CoA. Acetaldehyde + CoA + NAD+ <=> Acetyl-CoA + NADH + H+ (R00228, EC 1.2.1.10). Catalysed by acetaldehyde dehydrogenase / alcohol dehydrogenase: adhE (Dvina_23495).
- Acetaldehyde <=> Acetate. Acetaldehyde + NAD+ + H2O <=> Acetate + NADH + H+ (R00710, EC 1.2.1.3). Catalysed by aldehyde dehydrogenase (NAD+): Dvina_04750, Dvina_42740.
- Ethanol <=> Acetaldehyde. Ethanol + NAD+ <=> Acetaldehyde + NADH + H+ (R00754, EC 1.1.1.1). Catalysed by S-(hydroxymethyl)glutathione dehydrogenase / alcohol dehydrogenase: Dvina_42745; acetaldehyde dehydrogenase / alcohol dehydrogenase: adhE.
- (R)-S-Lactoylglutathione => (R)-Lactate. (R)-S-Lactoylglutathione + H2O <=> Glutathione + (R)-Lactate (R01736, EC 3.1.2.6). Catalysed by hydroxyacylglutathione hydrolase: Dvina_42190.
- (R)-S-Lactoylglutathione <=> Methylglyoxal. (R)-S-Lactoylglutathione <=> Glutathione + Methylglyoxal (R02530, EC 4.4.1.5). Catalysed by lactoylglutathione lyase: Dvina_34585.
- Ethanol <=> Acetaldehyde. Ethanol + 2 Ferricytochrome c <=> 2 Ferrocytochrome c + Acetaldehyde + 2 H+ (R05198, EC 1.1.2.8). Catalysed by alcohol dehydrogenase (cytochrome c): Dvina_01305.

Modules complete in this genome
- Phosphate acetyltransferase-acetate kinase pathway, acetyl-CoA => acetate (M00579)
- CAM (Crassulacean acid metabolism), dark (M00168)
- Pyruvate oxidation, pyruvate => acetyl-CoA (M00307)
